Citrobacter_sedlakii_119_SEED_model (linsalrob/PyFBA): Starch and sucrose metabolism
Organism: Citrobacter sedlakii
14 reactions.
The model file names no subsystems; reactions are grouped by the subsystem or pathway that their identifiers have in BiGG, VMH, KEGG or MetaCyc, so a group may be only a fragment of its pathway.

- Maltose ⇌ TRHL in the cytosol. Maltose alpha-D-glucosylmutase (EC 5.4.99.16), encoded by unknown gene.
- H2O + TRHL ⇌ 2 D-Glucose in the cytosol. alpha,alpha-Trehalose glucohydrolase (EC 3.2.1.28), encoded by unknown gene.
- Maltose + Amylotriose ⇌ D-Glucose + Maltotetraose in the cytosol. Amylomaltase (maltotriose) (EC 2.4.1.25), encoded by unknown gene.
- Maltose + Maltotetraose ⇌ D-Glucose + Maltopentaose in the cytosol. Amylomaltase (maltotetraose) (EC 2.4.1.25), encoded by unknown gene.
- Maltose + Maltopentaose ⇌ D-Glucose + Maltohexaose in the cytosol. Amylomaltase (maltopentaose) (EC 2.4.1.25), encoded by unknown gene.
- Trehalose 6-phosphate + H2O ⇌ D-Glucose + D-glucose-6-phosphate in the cytosol. alpha,alpha-Trehalose-6-phosphate phosphoglucohydrolase (EC 3.2.1.93), encoded by unknown gene.
- H+ + Phosphate + TRHL ⇌ D-Glucose + beta-D-Glucose 1-phosphate in the cytosol. alpha,alpha-Trehalose:orthophosphate beta-D-glucosyltransferase (EC 2.4.1.64), encoded by unknown gene.
- H+ + Maltose + Phosphate ⇌ D-Glucose + beta-D-Glucose 1-phosphate in the cytosol. Maltose:orthophosphate 1-beta-D-glucosyltransferase (EC 2.4.1.8), encoded by unknown gene.
- beta-D-Glucose 1-phosphate ⇌ beta-D-Glucose 6-phosphate in the cytosol. beta-D-Glucose 1-phosphate 1,6-phosphomutase (EC 5.4.2.6), encoded by unknown gene.
- H2O + CELB → 2 D-Glucose in the cytosol. 1,4-beta-D-Glucan glucohydrolase (EC 3.2.1.21), encoded by unknown gene.
- H2O + CELB → 2 beta-D-Glucose in the cytosol. beta-D-Glucoside glucohydrolase (EC 3.2.1.21), encoded by unknown gene.
- ATP + Glucose-1-phosphate ⇌ ADPglucose + PPi in the cytosol. ATP:alpha-D-glucose-1-phosphate adenyltransferase (EC 2.7.7.27), encoded by unknown gene.
- Trehalose 6-phosphate + H2O → H+ + Phosphate + TRHL in the cytosol. Trehalose-6-phosphate phosphohydrolase (EC 3.1.3.12), encoded by unknown gene.
- Maltose + H2O → 2 D-Glucose in the cytosol. alpha-D-Glucoside glucohydrolase (EC 3.2.1.20), encoded by unknown gene.